ecModel_batch_curated (Yeast-Species-GEMs, ec_Dekkera_bruxellensis_GEM), a genome-scale metabolic model of Brettanomyces bruxellensis: subsystems with one or two reactions

Cell cycle - yeast
1. acid phosphatase (secreted) (r_0116), EC 3.1.3.2
   FMN + H2O => phosphate + riboflavin  (extracellular)
   Genes: A0A3F2XZH6_DEKBR or A0A3F2Y852_DEKBR

Atrazine degradation
1. urea carboxylase (r_1075), EC 3.5.1.54, 6.3.4.6
   ATP + bicarbonate + urea => ADP + H+ + phosphate + urea-1-carboxylic acid  (cytoplasm)
   Genes: A0A3F2Y0A4_DEKBR or Dekkera_bruxellensis@Seq_4047
2. allophanate hydrolase (r_0191), EC 3.5.1.54, 6.3.4.6
   3 H+ + H2O + urea-1-carboxylic acid => 2 ammonium + 2 carbon dioxide  (cytoplasm)
   Genes: A0A3F2Y0A4_DEKBR or Dekkera_bruxellensis@Seq_4047

Various types of N-glycan biosynthesis
1. alpha 1,2-mannosyltransferase (r_0192), EC 2.4.1.-
   beta-D-mannosyldiacetylchitobiosyldiphosphodolichol + GDP-alpha-D-mannose => alpha-D-mannosyl-beta-D-mannosyldiacetylchitobiosyldiphosphodolichol + GDP + H+  (Golgi)
   Genes: A0A3F2Y6S7_DEKBR or Dekkera_bruxellensis@Seq_231 or A0A3F2Y0Z4_DEKBR
2. beta-1,4 mannosyltransferase (r_0228), EC 2.4.1.142
   GDP-alpha-D-mannose + N,N'-diacetylchitobiosyldiphosphodolichol => beta-D-mannosyldiacetylchitobiosyldiphosphodolichol + GDP  (cytoplasm)
   Genes: A0A3F2Y5S0_DEKBR

Other types of O-glycan biosynthesis
1. alpha 1,2-mannosyltransferase (r_0192), EC 2.4.1.-
   beta-D-mannosyldiacetylchitobiosyldiphosphodolichol + GDP-alpha-D-mannose => alpha-D-mannosyl-beta-D-mannosyldiacetylchitobiosyldiphosphodolichol + GDP + H+  (Golgi)
   Genes: A0A3F2Y6S7_DEKBR or Dekkera_bruxellensis@Seq_231 or A0A3F2Y0Z4_DEKBR
2. dolichyl-phosphate-mannose--protein mannosyltransferase (r_0362), EC 2.4.1.109
   dolichyl D-mannosyl phosphate => dolichyl phosphate + H+ + mannan  (endoplasmic reticulum)
   Genes: (A0A3F2Y8Y0_DEKBR and A0A3F2XZD1_DEKBR) or (A0A3F2Y1A6_DEKBR and A0A3F2XZD1_DEKBR) or A0A3F2XXL2_DEKBR or A0A3F2Y8Y0_DEKBR or A0A3F2XZD1_DEKBR or A0A3F2Y1A6_DEKBR

Mannose type O-glycan biosynthesis
1. dolichyl-phosphate-mannose--protein mannosyltransferase (r_0362), EC 2.4.1.109
   dolichyl D-mannosyl phosphate => dolichyl phosphate + H+ + mannan  (endoplasmic reticulum)
   Genes: (A0A3F2Y8Y0_DEKBR and A0A3F2XZD1_DEKBR) or (A0A3F2Y1A6_DEKBR and A0A3F2XZD1_DEKBR) or A0A3F2XXL2_DEKBR or A0A3F2Y8Y0_DEKBR or A0A3F2XZD1_DEKBR or A0A3F2Y1A6_DEKBR

Carbapenem biosynthesis
1. glutamate 5-kinase (r_0468), EC 2.7.2.11
   ATP + L-glutamate => ADP + L-gamma-glutamyl phosphate  (cytoplasm)
   Genes: A0A3F2XWW6_DEKBR
2. glutamate-5-semialdehyde dehydrogenase (r_0473), EC 1.2.1.41
   H+ + L-gamma-glutamyl phosphate + NADPH => L-glutamic 5-semialdehyde + NADP(+) + phosphate  (cytoplasm)
   Genes: A0A3F2Y027_DEKBR

Sulfur relay system
1. hydrogen peroxide reductase (thioredoxin) (No1) (r_0552No1)
   hydrogen peroxide [peroxisome] + TRX1 [peroxisome] + 2.9026e-07 prot_A0A3F2XXR3 [cytoplasm] + 2.9026e-07 prot_A0A3F2Y9W2 [cytoplasm] => 2 H2O [peroxisome] + TRX1 disulphide [peroxisome]
   Genes: A0A3F2Y9W2_DEKBR and A0A3F2XXR3_DEKBR